Organism: Westerdykella ornata. Proteins placed by automatic annotation (unreviewed entries).

Sub-pathway: 2-dehydro-3-deoxy-D-gluconate from pectin
Step 1 of 5: pectinesterase (EC 3.1.1.11). Genes: EI97DRAFT_192944 (A0A6A6J9U0)
  [(1->4)-alpha-D-galacturonosyl methyl ester](n) + n H2O = [(1->4)-alpha-D-galacturonosyl](n) + n methanol + n H(+) [RHEA:22380]

Pathway: pectin degradation (glycan metabolism) in Westerdykella ornata.
